Organism: Populus trichocarpa
Source: MapMan bin assignment (PLAZA 5.0)

Regulatory protein (2):
LOC7466414, LOC7492449

Tethering factor (1):
- LOC7477060 (trans-Golgi network-localized SYP41-interacting protein 1)

Regulatory protein (4):
- LOC7466079 (uncharacterized LOC7466079)
- LOC7474429 (uncharacterized LOC7474429)
- LOC7492127 (uncharacterized LOC7492127)
- Potri.008G069750

Regulatory ATPase (2):
- LOC7456793 (vesicle-fusing ATPase)
- LOC18103026 (vesicle-fusing ATPase)

Regulatory protein (3):
LOC7462108, LOC7474404, LOC7488763

MapMan bin: Vesicle trafficking > post-Golgi trafficking > target membrane fusion > regulation
Identifier: 22.3.5.2
Parent bin: Vesicle trafficking > post-Golgi trafficking > target membrane fusion
Child terms with annotated genes: Vesicle trafficking > post-Golgi trafficking > target membrane fusion > regulation > regulatory protein (VPS45) (2); Vesicle trafficking > post-Golgi trafficking > target membrane fusion > regulation > tethering factor (TNO1) (1); Vesicle trafficking > post-Golgi trafficking > target membrane fusion > regulation > regulatory protein (TMS) (4); Vesicle trafficking > post-Golgi trafficking > target membrane fusion > regulation > regulatory ATPase (NSF/SEC18) (2); Vesicle trafficking > post-Golgi trafficking > target membrane fusion > regulation > regulatory protein (alpha-SNAP/SEC17) (3)
